L-asparagine biosynthesis in Suipraeoptans intestinalis

Class: Amino-acid biosynthesis. Proteins placed by automatic annotation (unreviewed entries).

Sub-pathway: L-asparagine from L-aspartate (ammonia route)
Step 1 of 1: aspartate--ammonia ligase (EC 6.3.1.1). Genes: asnA (FYJ34_01250, A0A6N7UXB5)
  L-aspartate + NH4(+) + ATP = L-asparagine + AMP + diphosphate + H(+) [RHEA:11372]
